Protein biosynthesis > mRNA quality control > Exon Junction complex (EJC) > core components > component Magoh
Sequoiadendron giganteum, MapMan bin assignment (PLAZA 5.0)

Identifier: 17.3.1.1.2
Parent bin: Protein biosynthesis > mRNA quality control > Exon Junction complex (EJC) > core components

Genes assigned to this bin (2):
- SEGI_06195
- SEGI_27062
